Hydrogen sulfide biosynthesis in Legionella oakridgensis ATCC 33761 = DSM 21215

Class: Sulfur metabolism. Proteins placed by automatic annotation (unreviewed entries).

Sub-pathway: sulfite from sulfate
Step 1 of 3: sulfate adenylyltransferase (EC 2.7.7.4). Genes: cysD (Loa_00069, W0B716)
  sulfate + ATP + H(+) = adenosine 5'-phosphosulfate + diphosphate [RHEA:18133]
Step 1 of 3: sulfate adenylyltransferase (EC 2.7.7.4); adenylyl-sulfate kinase (EC 2.7.1.25). Genes: cysN (Loa_00068, W0BB53)
  sulfate + ATP + H(+) = adenosine 5'-phosphosulfate + diphosphate [RHEA:18133]
  adenosine 5'-phosphosulfate + ATP = 3'-phosphoadenylyl sulfate + ADP + H(+) [RHEA:24152]
